DTMP biosynthesis via salvage pathway in Thalassobius vesicularis

Class: Pyrimidine metabolism. Proteins placed by automatic annotation (unreviewed entries).

Sub-pathway: dTMP from thymine
Step 1 of 2: thymidine phosphorylase (EC 2.4.2.4); pyrimidine-nucleoside phosphorylase (EC 2.4.2.2). Genes: deoA (E7681_12840, A0A4S3M6Y6)
  thymidine + phosphate = 2-deoxy-alpha-D-ribose 1-phosphate + thymine [RHEA:16037]
